Pathway: Carbon fixation in photosynthetic organisms - Vulcanisaeta souniana
KEGG pathway vso00710
Organism: Vulcanisaeta souniana (Prokaryotes > Archaea > Thermoproteota > Vulcanisaeta)
Projected from a reference pathway through KEGG orthologs, so not all of it need apply to this organism.
Only part of this genome's gene assignments is listed here.
Class: Metabolism > Energy metabolism

CAM (Crassulacean acid metabolism), dark (module M00168, complete in this genome)
1. Phosphoenolpyruvate + CO2 => Oxaloacetate. Orthophosphate + Oxaloacetate <=> H2O + Phosphoenolpyruvate + CO2 (R00345, EC 4.1.1.31). Catalysed by phosphoenolpyruvate carboxylase: Vsou_16270.
2. Oxaloacetate => (S)-Malate. (S)-Malate + NAD+ <=> Oxaloacetate + NADH + H+ (R00342, EC 1.1.1.37). Catalysed by malate dehydrogenase: Vsou_04380.

Further reactions
- 3-Phospho-D-glycerate => 3-Phospho-D-glyceroyl phosphate. ATP + 3-Phospho-D-glycerate <=> ADP + 3-Phospho-D-glyceroyl phosphate (R01512, EC 2.7.2.3). Catalysed by phosphoglycerate kinase: Vsou_03410.
- 3-Phospho-D-glyceroyl phosphate => D-Glyceraldehyde 3-phosphate. D-Glyceraldehyde 3-phosphate + Orthophosphate + NAD+ <=> 3-Phospho-D-glyceroyl phosphate + NADH + H+ (R01061, EC 1.2.1.59). Catalysed by glyceraldehyde-3-phosphate dehydrogenase (NAD(P)+) (phosphorylating): Vsou_03420.
- 3-Phospho-D-glyceroyl phosphate => D-Glyceraldehyde 3-phosphate. D-Glyceraldehyde 3-phosphate + Orthophosphate + NADP+ <=> 3-Phospho-D-glyceroyl phosphate + NADPH + H+ (R01063, EC 1.2.1.59). Catalysed by glyceraldehyde-3-phosphate dehydrogenase (NAD(P)+) (phosphorylating): Vsou_03420.
- D-Glyceraldehyde 3-phosphate <=> Glycerone phosphate (R01015, EC 5.3.1.1). Catalysed by triosephosphate isomerase (TIM): Vsou_18970.
- D-Glyceraldehyde 3-phosphate + Glycerone phosphate => D-Fructose 1,6-bisphosphate. D-Fructose 1,6-bisphosphate <=> Glycerone phosphate + D-Glyceraldehyde 3-phosphate (R01068, EC 4.1.2.13). Catalysed by fructose-bisphosphate aldolase, class I: Vsou_17110.
- D-Erythrose 4-phosphate + Glycerone phosphate => Sedoheptulose 1,7-bisphosphate. Sedoheptulose 1,7-bisphosphate <=> Glycerone phosphate + D-Erythrose 4-phosphate (R01829, EC 4.1.2.13). Catalysed by fructose-bisphosphate aldolase, class I: Vsou_17110.
- D-Ribose 5-phosphate <=> D-Ribulose 5-phosphate (R01056, EC 5.3.1.6). Catalysed by ribose 5-phosphate isomerase A: Vsou_19700.
- Pyruvate => Phosphoenolpyruvate. ATP + Pyruvate + Orthophosphate <=> AMP + Phosphoenolpyruvate + Diphosphate (R00206, EC 2.7.9.1). Catalysed by pyruvate, orthophosphate dikinase: Vsou_16520.

Modules complete in this genome
- CAM (Crassulacean acid metabolism), dark (M00168)
